Pathway: Secondary bile acid biosynthesis - Clostridium scindens
KEGG pathway csci00121
Organism: Clostridium scindens (Prokaryotes > Bacteria > Clostridia > Lachnoclostridium)
Genes are placed on KEGG's reference pathway by orthology. The organism may not use every step.
Class: Metabolism > Lipid metabolism

The secondary bile acids are derived from the primary bile acids by the enzymatic action of intestinal bacteria through the process of deconjugation and dehydroxylation. The secondary bile acids in humans include deoxycholic acid and lithocholic acid, formed from the 7alpha-dehydroxylation of cholic acid and chenodeoxycholic acid, respectively.

Genes
baiB (HDCHBGLK_01430): Bile acid-coenzyme A ligase [K15868; EC 6.2.1.7]
baiA2 (HDCHBGLK_01433): Bile acid 7-dehydroxylase 2 [K15869; EC 1.1.1.395]
baiA1 (HDCHBGLK_02470): Bile acid 7-dehydroxylase 1/3 [K15869; EC 1.1.1.395]
HDCHBGLK_01431: NADH oxidase [K15870; EC 1.3.1.115]
HDCHBGLK_01436: NADH oxidase [K15873; EC 1.3.1.116]
HDCHBGLK_03018: hypothetical protein [K07007; EC 1.3.1.114]
